A KEGG organism pathway
Organism: Leisingera sp. NJS204 (Prokaryotes > Bacteria > Alphaproteobacteria > Leisingera)
The steps and any description are KEGG's general ones. This genome's genes are matched to them by orthology.

[Reactions]
  Acetyl-CoA <=> Acetyl phosphate. Acetyl-CoA + Orthophosphate <=> CoA + Acetyl phosphate (R00230, EC 2.3.1.8). Catalysed by phosphate acetyltransferase: pta (ETW24_16530).
  Sulfoacetaldehyde => Acetyl phosphate + Sulfite. Sulfoacetaldehyde + Orthophosphate <=> Acetyl phosphate + Sulfite (R05651, EC 2.3.3.15). Catalysed by sulfoacetaldehyde acetyltransferase: xsc (ETW24_16520).
  Sulfoacetate => Sulfoacetyl-CoA. Sulfoacetate + CoA + ATP <=> Sulfoacetyl-CoA + AMP + Diphosphate (R13030, EC 6.2.1.-). Catalysed by sulfoacetate-CoA ligase: ETW24_05660.
  Sulfoacetyl-CoA => Sulfoacetaldehyde. Sulfoacetaldehyde + CoA + NADP+ <=> Sulfoacetyl-CoA + NADPH + H+ (R09557, EC 1.2.1.81). Catalysed by sulfoacetaldehyde dehydrogenase: ETW24_05665.
  Taurine => 5-L-Glutamyl-taurine. (5-L-Glutamyl)-peptide + Taurine <=> Peptide + 5-L-Glutamyl-taurine (R01687, EC 2.3.2.2). Catalysed by gamma-glutamyltranspeptidase / glutathione hydrolase: ETW24_18675, ggt (ETW24_05245).
  Taurine + Pyruvate <=> Sulfoacetaldehyde + L-Alanine (R05652, EC 2.6.1.77). Catalysed by taurine-pyruvate aminotransferase: ETW24_16500.
  L-Alanine <=> Pyruvate. L-Alanine + NAD+ + H2O <=> Pyruvate + Ammonia + NADH + H+ (R00396, EC 1.4.1.1). Catalysed by alanine dehydrogenase: ald (ETW24_03245).

Name of this pathway: Taurine and hypotaurine metabolism - Leisingera sp. NJS204
KEGG pathway lej00430
Class: Metabolism > Metabolism of other amino acids
